Organism: Micromonospora avicenniae. Proteins placed by automatic annotation (unreviewed entries).

Sub-pathway: IMP from hypoxanthine
Step 1 of 1: hypoxanthine phosphoribosyltransferase (EC 2.4.2.8). Genes: SAMN05444858_101589 (A0A1N6R3X8)
  IMP + diphosphate = hypoxanthine + 5-phospho-alpha-D-ribose 1-diphosphate [RHEA:17973]
  GMP + diphosphate = guanine + 5-phospho-alpha-D-ribose 1-diphosphate [RHEA:25424]

Pathway: IMP biosynthesis via salvage pathway (purine metabolism) in Micromonospora avicenniae.
